Lipoprotein biosynthesis (signal peptide cleavage) in Acetoanaerobium sticklandii DSM 519

Class: Protein modification. Proteins placed by automatic annotation (unreviewed entries).

Other members. Genes: lspA (CLOST_1871, E3PSY7)
